Glycine biosynthesis in Burkholderia dolosa

Class: Amino-acid biosynthesis. Proteins placed by automatic annotation (unreviewed entries).

Sub-pathway: glycine from L-serine
Step 1 of 1: glycine hydroxymethyltransferase (EC 2.1.2.1). Genes: glyA (I6K02_09965, A0A892I4E8), glyA (I6K02_23680, A0A892IE86)
  (6R)-5,10-methylene-5,6,7,8-tetrahydrofolate + glycine + H2O = (6S)-5,6,7,8-tetrahydrofolate + L-serine [RHEA:15481]
